L-histidine degradation into L-glutamate in Dyella telluris

Class: Amino-acid degradation. Proteins placed by automatic annotation (unreviewed entries).

Sub-pathway: N-formimidoyl-L-glutamate from L-histidine
Step 2 of 3: urocanate hydratase (EC 4.2.1.49). Genes: hutU (H8F01_01485, A0A7G8Q517)
  4-imidazolone-5-propanoate = trans-urocanate + H2O [RHEA:13101]
Step 3 of 3: imidazolonepropionase (EC 3.5.2.7). Genes: hutI (H8F01_01590, A0A7G8Q537)
  4-imidazolone-5-propanoate + H2O = N-formimidoyl-L-glutamate [RHEA:23660]
